Guanine degradation in Spheniscus mendiculus

Class: Purine metabolism. Proteins placed by automatic annotation (unreviewed entries).

Sub-pathway: xanthine from guanine
Step 1 of 1: guanine deaminase (EC 3.5.4.3). Genes: GDA (FQV24_0000917, A0A8J4IIK6)
  guanine + H2O + H(+) = xanthine + NH4(+) [RHEA:14665]
